One subsystem of EMBL GEMs Acidimicrobium ferrooxidans DSM 10331, a genome-scale metabolic model of Acidimicrobium ferrooxidans DSM 10331: 4 reactions and 1 gene.
The model file names no subsystems; reactions are grouped by the subsystem or pathway that their identifiers have in BiGG, VMH, KEGG or MetaCyc, so a group may be only a fragment of its pathway.

1. DCPDPS
   Farnesyl diphosphate + 7 Isopentenyl diphosphate -> 7 Diphosphate + (E,E,E,E,E,E,E,Z,Z) Decaprenyl diphosphate  (cytosol)

2. UDPDPS2
   Isopentenyl diphosphate + (E,E,E,E,E,E,E,Z,Z) Decaprenyl diphosphate -> Diphosphate + Undecaprenyl diphosphate  (cytosol)
   Genes: WP_083769446.1

3. Decaprenyl synthase, EC 2.5.1.91
   Farnesyl diphosphate + 7 Isopentenyl diphosphate -> 7 Diphosphate + All trans Decaprenyl diphosphate  (cytosol)

4. Undecaprenyl-diphosphate synthase
   Isopentenyl diphosphate + All trans Decaprenyl diphosphate -> Diphosphate + Undecaprenyl diphosphate  (cytosol)
   Genes: WP_083769446.1

Subsystem: Polyprenyl Metabolism